# f3
Organism: Xenopus tropicalis

Ligands in cell-cell communication lists:
f7: listed by ConnectomeDB2025; inferred from the human pair; PMID 9925787
plg: listed by ConnectomeDB2025; inferred from the human pair; PMID 9490681